Tetrahydrofolate interconversion in Compostibacillus humi

Class: One-carbon metabolism. Proteins placed by automatic annotation (unreviewed entries).

Member: glycine hydroxymethyltransferase (EC 2.1.2.1). Genes: glyA (GCM10010978_06730, A0A8J2ZQR4)
  (6R)-5,10-methylene-5,6,7,8-tetrahydrofolate + glycine + H2O = (6S)-5,6,7,8-tetrahydrofolate + L-serine [RHEA:15481]
Member: formate--tetrahydrofolate ligase (EC 6.3.4.3). Genes: fhs (GCM10010978_17690, A0A8J2TKT8)
  (6S)-5,6,7,8-tetrahydrofolate + formate + ATP = (6R)-10-formyltetrahydrofolate + ADP + phosphate [RHEA:20221]
Member: methylenetetrahydrofolate dehydrogenase (NADP(+)) (EC 1.5.1.5); methenyltetrahydrofolate cyclohydrolase (EC 3.5.4.9). Genes: folD (GCM10010978_30360, A0A8J2TQ73)
  (6R)-5,10-methylene-5,6,7,8-tetrahydrofolate + NADP(+) = (6R)-5,10-methenyltetrahydrofolate + NADPH [RHEA:22812]
  (6R)-5,10-methenyltetrahydrofolate + H2O = (6R)-10-formyltetrahydrofolate + H(+) [RHEA:23700]
